MapMan bin: Lipid metabolism > fatty acid biosynthesis > endoplasmic reticulum-localized fatty acid elongase (FAE) system > fatty acid elongation complex > condensing enzyme activities
Species: Secale cereale
Database: MapMan bin assignment (PLAZA 5.0)
Identifier: 5.1.6.1.4
Parent bin: Lipid metabolism > fatty acid biosynthesis > endoplasmic reticulum-localized fatty acid elongase (FAE) system > fatty acid elongation complex
Child terms with annotated genes: Lipid metabolism > fatty acid biosynthesis > endoplasmic reticulum-localized fatty acid elongase (FAE) system > fatty acid elongation complex > condensing enzyme activities > 3-ketoacyl-CoA synthase (KCS) (64); Lipid metabolism > fatty acid biosynthesis > endoplasmic reticulum-localized fatty acid elongase (FAE) system > fatty acid elongation complex > condensing enzyme activities > condensing enzyme (ELO) (4)

Lipid metabolism > fatty acid biosynthesis > endoplasmic reticulum-localized fatty acid elongase (FAE) system > fatty acid elongation complex > condensing enzyme activities > 3-ketoacyl-CoA synthase (KCS) (64):
GWHGASIY000381, GWHGASIY000408, GWHGASIY000409, GWHGASIY000418, GWHGASIY000425, GWHGASIY002089, GWHGASIY004031, GWHGASIY004352, GWHGASIY004650, GWHGASIY005292, GWHGASIY009287, GWHGASIY011033, GWHGASIY011034, GWHGASIY011035, GWHGASIY011241, GWHGASIY011242, GWHGASIY015856, GWHGASIY017317, GWHGASIY017585, GWHGASIY018061, GWHGASIY020666, GWHGASIY020667, GWHGASIY020668, GWHGASIY020669, GWHGASIY021744,
GWHGASIY021745, GWHGASIY021746, GWHGASIY021749, GWHGASIY021750, GWHGASIY021752, GWHGASIY021940, GWHGASIY022530, GWHGASIY023380, GWHGASIY023680, GWHGASIY023682, GWHGASIY023698, GWHGASIY023893, GWHGASIY024025, GWHGASIY024770, GWHGASIY025747, GWHGASIY025866, GWHGASIY025958, GWHGASIY026644, GWHGASIY027326, GWHGASIY027327, GWHGASIY030287, GWHGASIY030810, GWHGASIY031717, GWHGASIY032811, GWHGASIY033549,
GWHGASIY033627, GWHGASIY033628, GWHGASIY035342, GWHGASIY036164, GWHGASIY037387, GWHGASIY037823, GWHGASIY038199, GWHGASIY038359, GWHGASIY039941, GWHGASIY042096, GWHGASIY042259, GWHGASIY042485, GWHGASIY043739, GWHGASIY043779

Lipid metabolism > fatty acid biosynthesis > endoplasmic reticulum-localized fatty acid elongase (FAE) system > fatty acid elongation complex > condensing enzyme activities > condensing enzyme (ELO) (4):
GWHGASIY019752 GWHGASIY010811 GWHGASIY018302 GWHGASIY009561
